Cholesterol biosynthesis in Stegodyphus mimosarum

Class: Steroid biosynthesis. Proteins placed by automatic annotation (unreviewed entries).

Member: diphosphomevalonate decarboxylase (EC 4.1.1.33). Genes: X975_19450 (A0A087T943)
  (R)-5-diphosphomevalonate + ATP = isopentenyl diphosphate + ADP + CO2 + phosphate [RHEA:23732]
